Isoquinoline alkaloid biosynthesis - Zingiber officinale (ginger)
KEGG pathway zof00950
Organism: Zingiber officinale (ginger) (Eukaryotes > Plants > Monocots > Ginger family)
The steps and any description are KEGG's general ones. This genome's genes are matched to them by orthology.
Class: Metabolism > Biosynthesis of other secondary metabolites

Isoquinoline alkaloids are tyrosine-derived plant alkaloids with an isoquinoline skeleton. Among them benzylisoquinoline alkaloids form an important group with potent pharmacological activity, including analgesic compounds of morphine and codeine, and anti-infective agents of berberine, palmatine, and magnoflorine. Biosynthesis of isoquinoline alkaloids proceeds via decarboxylation of tyrosine or DOPA to yield dopamine, which together with 4-hydroxyphenylacetaldehyde, an aldehyde derived from tyrosine, is converted to reticuline, an important precursor of various benzylisoquinoline alkaloids.

[Reactions]
- Dopamine => 3,4-Dihydroxyphenylacetaldehyde. Dopamine + H2O + Oxygen <=> 3,4-Dihydroxyphenylacetaldehyde + Ammonia + Hydrogen peroxide (R04300, EC 1.4.3.21). Catalysed by primary-amine oxidase: 121967587, 121984386, 122005554, 122014513, 122018916, 122022611, 122026437, 122028883, 122032765, 122033521, 122038341, 122046110.
- L-Tyrosine => 3,4-Dihydroxy-L-phenylalanine. Oxygen + 2 L-Tyrosine <=> 2 3,4-Dihydroxy-L-phenylalanine (R00031, EC 1.10.3.1). Catalysed by polyphenol oxidase: 122021896, 122021926, 122025797, 122050179, 122054690.
- 3,4-Dihydroxy-L-phenylalanine => Dopamine. 3,4-Dihydroxy-L-phenylalanine <=> Dopamine + CO2 (R02080, EC 4.1.1.28). Catalysed by aromatic-L-amino-acid/L-tryptophan decarboxylase: 122013665.
- L-Tyrosine => 3-(4-Hydroxyphenyl)pyruvate. L-Tyrosine + 2-Oxoglutarate <=> 3-(4-Hydroxyphenyl)pyruvate + L-Glutamate (R00734, EC 2.6.1.1, 2.6.1.5). Catalysed by aspartate aminotransferase, chloroplastic: 122031878, 122034202; tyrosine aminotransferase: 121982140, 121986016, 122032086, 122034755; aspartate aminotransferase, cytoplasmic: 122012384, 122016337, 122022673; aspartate aminotransferase, mitochondrial: 122020417, 122024200; bifunctional aspartate aminotransferase and glutamate/aspartate-prephenate aminotransferase: 121971164, 121976504, 121980881, 121984758.
- L-Tyrosine => Tyramine. L-Tyrosine <=> Tyramine + CO2 (R00736, EC 4.1.1.28). Catalysed by aromatic-L-amino-acid/L-tryptophan decarboxylase: 122013665.

[Compounds on the reference map, across all species]
L-Tyrosine; 3,4-Dihydroxy-L-phenylalanine; Tyramine; Berberine; 4-Coumarate; 3-(4-Hydroxyphenyl)pyruvate; Morphine; Morphinone; Columbamine; Secologanin; (S)-Reticuline; (S)-Scoulerine; Allocryptopine; Tetrahydropalmatine; (S)-cis-N-Methylcanadine; (S)-Norlaudanosoline; (S)-Canadine; Dopamine; 4-Hydroxyphenylacetaldehyde; 3,4-Dihydroxyphenylacetaldehyde; Isocorypalmine; (S)-Cheilanthifoline; Stylopine; (S)-N-Methylcoclaurine; Berbamunine; (R)-Reticuline; Salutaridine; Protopine; 6-Hydroxyprotopine; Dihydrosanguinarine; 12-Hydroxydihydrochelirubine; Dihydrochelirubine; 3'-Hydroxy-N-methyl-(S)-coclaurine; Salutaridinol; (R)-N-Methylcoclaurine; 10-Hydroxydihydrosanguinarine; Palmatine; Dihydromacarpine; 7-O-Acetylsalutaridinol; (S)-Norcoclaurine; (S)-Coclaurine; Sanguinarine; (S)-cis-N-Methylstylopine; Macarpine; 1,2-Dehydroreticuline; Codeinone; Neopinone; Thebaine; Codeine; Oripavine; Chelirubine; Guattegaumerine; 2'-Norberbamunine; (R)-Norreticuline; (S)-6-O-Methylnorlaudanosoline; (S)-Nororientaline; (S)-Norreticuline; Papaverine; Mescaline; Deacetylisoipecoside; Deacetylipecoside; Tubocurarine; Colchicine; Caranine; Galanthamine; Haemanthamine; Lycorine; Tubulosine; Alangimarckine; Alangiside; Ankorine; Cephaeline; Emetine; Ipecoside; (S)-Isoboldine; Magnoflorine; alpha-Narcotine; Narcotoline; (+)-Tetrandrine; Demecolcine; Demethylalangiside; Demethylisoalangiside; Isoalangiside; Protoemetine; Deoxytubulosine; (R)-Canadine; Crinine; Norgalanthamine; (-)-8-Demethylmaritidine; Vittatine; Anhalamine; Corydaline; 3,4-Dihydroxybenzaldehyde; Norbelladine; 4'-O-Methylnorbelladine; N-Demethylnarwedine; Anhalonidine; Anhalonine; 4-Hydroxydihydrocinnamaldehyde; (S)-Autumnaline; Isoandrocymbine; O-Methylandrocymbine; N-Formyldemecolcine; Deacetylcolchicine; Floramultine; Kreysigine; (S)-Corytuberine; Laudanine; Narcotine hemiacetal; Papaveroxine; (4aS,10bR)-Noroxomaritidine; (4aR,10bS)-Noroxomaritidine; 6-O-Methyldeacetylisoipecoside; 6-O-Methyl-N-deacetylisoipecoside aglycon; 7'-O-Demethylcephaeline; (S)-1-Hydroxy-cis-N-methylcanadine; (13S,14R)-1,13-Dihydroxy-cis-N-methylcanadine; (13S,14R)-13-O-Acetyl-1-hydroxy-cis-N-methylcanadine; (13S,14R)-13-O-Acetyl-1,8-dihydroxy-cis-N-methylcanadine; 4'-O-Desmethyl-3-O-acetylpapaveroxine; 3-O-Acetylpapaveroxine; 4'-O-Desmethylpapaveroxine; Narcotoline hemiacetal; (S)-Norlaudanine; (S)-Tetrahydropapaverine; Noroxopluviine; Norcraugsodine; (4aR,10bS)-Normaritidine; Elwesine; Maritinamine; Ipecoside aglycone

[Related pathways]
- Tyrosine metabolism; Phenylalanine metabolism; Phenylalanine, tyrosine and tryptophan biosynthesis; Monoterpenoid biosynthesis
